Pathway: Carotenoid biosynthesis - Pelolinea submarina
KEGG pathway psub00906
Organism: Pelolinea submarina (Prokaryotes > Bacteria > Chloroflexota > Pelolinea)
The steps and any description are KEGG's general ones. This genome's genes are matched to them by orthology.
Class: Metabolism > Metabolism of terpenoids and polyketides

Reactions:
* Glucosyl-4,4'-diaponeurosporenoate <=> Staphyloxanthin (R07656, EC 2.3.1.-). Catalysed by glycosyl-4,4'-diaponeurosporenoate acyltransferase: Pelsub_P0872.
